Organism: Citrus clementina
Source: MapMan bin assignment (PLAZA 5.0)

Genes assigned to this bin (25):
LOC18031790, LOC18031648, LOC18034377, LOC18031519, LOC18031593, LOC18038796, LOC18031918, LOC18032180, LOC18033736, LOC18055947, Ciclev10006610m.g, LOC18031330, LOC18031518, LOC18032006, LOC18052160, LOC18043829, LOC18031513, LOC18054312, LOC18034235, Ciclev10006632m.g, LOC18031297, Ciclev10007139m.g, LOC18035010, LOC18031596, LOC18032153

MapMan bin: Solute transport > carrier-mediated transport > MFS superfamily > SP family > monosaccharide transporter (STP)
Identifier: 24.2.2.1.6
Parent bin: Solute transport > carrier-mediated transport > MFS superfamily > SP family
